Pathway: Thiamine metabolism - Cellulosimicrobium cellulans
KEGG pathway cceu00730
Organism: Cellulosimicrobium cellulans (Prokaryotes > Bacteria > Actinomycetota > Cellulosimicrobium)
Genes are placed on KEGG's reference pathway by orthology. The organism may not use every step.
Class: Metabolism > Metabolism of cofactors and vitamins

Thiamine biosynthesis, prokaryotes, AIR (+ DXP/glycine) => TMP/TPP (module M00895, partly present):
Step 1: Sulfur-carrier protein => Adenylyl-[sulfur-carrier protein]. Reaction R07459. No gene is listed for this step.
Step 2: Adenylyl-[sulfur-carrier protein] => Thiocarboxy-[sulfur-carrier protein]. Reaction R07461. No gene is listed for this step.
Step 3: New starting compound: Glycine => Iminoglycine. Glycine + Oxygen <=> Iminoglycine + Hydrogen peroxide (R07463, EC 1.4.3.19). Catalysed by glycine oxidase: CBR64_13915.
Step 4: 1-Deoxy-D-xylulose 5-phosphate + Iminoglycine + Thiocarboxy-[sulfur-carrier protein] => 2-[(2R,5Z)-2-Carboxy-4-methylthiazol-5(2H)-ylidene]ethyl phosphate. 1-Deoxy-D-xylulose 5-phosphate + Iminoglycine + Thiocarboxy-[sulfur-carrier protein] <=> 2-[(2R,5Z)-2-Carboxy-4-methylthiazol-5(2H)-ylidene]ethyl phosphate + Sulfur-carrier protein + 2 H2O (R10247, EC 2.8.1.10). Catalysed by thiazole synthase: CBR64_13905.
Step 5: 2-[(2R,5Z)-2-Carboxy-4-methylthiazol-5(2H)-ylidene]ethyl phosphate => 2-(2-Carboxy-4-methylthiazol-5-yl)ethyl phosphate. Reaction R09977. No gene is listed for this step.
Step 6: New starting compound: Aminoimidazole ribotide => 4-Amino-2-methyl-5-(phosphooxymethyl)pyrimidine. Reaction R03472. No gene is listed for this step.
Step 7: 4-Amino-2-methyl-5-(phosphooxymethyl)pyrimidine => 4-Amino-5-hydroxymethyl-2-methylpyrimidine diphosphate. ATP + 4-Amino-2-methyl-5-(phosphooxymethyl)pyrimidine <=> ADP + 4-Amino-5-hydroxymethyl-2-methylpyrimidine diphosphate (R04509, EC 2.7.4.7). Catalysed by hydroxymethylpyrimidine/phosphomethylpyrimidine kinase: CBR64_17115.
Step 8: 4-Amino-5-hydroxymethyl-2-methylpyrimidine diphosphate + 2-(2-Carboxy-4-methylthiazol-5-yl)ethyl phosphate => Thiamin monophosphate. 4-Amino-5-hydroxymethyl-2-methylpyrimidine diphosphate + 2-(2-Carboxy-4-methylthiazol-5-yl)ethyl phosphate <=> Thiamin monophosphate + Diphosphate + CO2 (R10712, EC 2.5.1.3). Catalysed by thiamine-phosphate pyrophosphorylase: CBR64_13920.
Step 9: Thiamin monophosphate => Thiamin diphosphate. ATP + Thiamin monophosphate <=> ADP + Thiamin diphosphate (R00617, EC 2.7.4.16). Catalysed by thiamine-monophosphate kinase: CBR64_00905.

Thiamine salvage pathway, HMP/HET => TMP (module M00899, partly present):
Step 1: 5-(2-Hydroxyethyl)-4-methylthiazole => 4-Methyl-5-(2-phosphooxyethyl)thiazole. Reaction R04448. No gene is listed for this step.
Step 2: New starting compound: 4-Amino-5-hydroxymethyl-2-methylpyrimidine => 4-Amino-2-methyl-5-(phosphooxymethyl)pyrimidine. ATP + 4-Amino-5-hydroxymethyl-2-methylpyrimidine <=> ADP + 4-Amino-2-methyl-5-(phosphooxymethyl)pyrimidine (R03471, EC 2.7.1.49). Catalysed by hydroxymethylpyrimidine/phosphomethylpyrimidine kinase: CBR64_17115.
Step 3: 4-Amino-2-methyl-5-(phosphooxymethyl)pyrimidine => 4-Amino-5-hydroxymethyl-2-methylpyrimidine diphosphate. Reaction R04509 (CBR64_17115), as in step 7 of module M00895.
Step 4: 4-Amino-5-hydroxymethyl-2-methylpyrimidine diphosphate + 4-Methyl-5-(2-phosphooxyethyl)thiazole => Thiamin monophosphate. 4-Amino-5-hydroxymethyl-2-methylpyrimidine diphosphate + 4-Methyl-5-(2-phosphooxyethyl)thiazole <=> Diphosphate + Thiamin monophosphate (R03223, EC 2.5.1.3). Catalysed by thiamine-phosphate pyrophosphorylase: CBR64_13920.

Further reactions:
- Thiamin monophosphate => Thiamine. Thiamin monophosphate + H2O <=> Thiamine + Orthophosphate (R02135, EC 3.1.3.100). Catalysed by ribosome biogenesis GTPase / thiamine phosphate phosphatase: CBR64_02120.
- Thiamin diphosphate => Thiamin monophosphate. Thiamin diphosphate + H2O <=> Thiamin monophosphate + Orthophosphate (R00615, EC 3.6.1.-). Catalysed by ribosome biogenesis GTPase / thiamine phosphate phosphatase: CBR64_02120.
- Thiamin diphosphate => Thiamin triphosphate. Thiamin diphosphate + ADP <=> Thiamin triphosphate + AMP (R11319, EC 2.7.4.3). Catalysed by adenylate kinase: CBR64_13590.
- Thiamine => 4-Amino-5-hydroxymethyl-2-methylpyrimidine + 5-(2-Hydroxyethyl)-4-methylthiazole. Thiamine + H2O <=> 4-Amino-5-hydroxymethyl-2-methylpyrimidine + 5-(2-Hydroxyethyl)-4-methylthiazole + H+ (R02133, EC 3.5.99.2). Catalysed by thiaminase (transcriptional activator TenA): CBR64_03000.
- 4-Amino-5-aminomethyl-2-methylpyrimidine => 4-Amino-5-hydroxymethyl-2-methylpyrimidine. 4-Amino-5-aminomethyl-2-methylpyrimidine + H2O <=> 4-Amino-5-hydroxymethyl-2-methylpyrimidine + Ammonia (R09993, EC 3.5.99.2). Catalysed by thiaminase (transcriptional activator TenA): CBR64_03000.
- D-Glyceraldehyde 3-phosphate + Pyruvate => 1-Deoxy-D-xylulose 5-phosphate. Pyruvate + D-Glyceraldehyde 3-phosphate <=> 1-Deoxy-D-xylulose 5-phosphate + CO2 (R05636, EC 2.2.1.7). Catalysed by 1-deoxy-D-xylulose-5-phosphate synthase: CBR64_17545.
- [Enzyme]-cysteine + L-Cysteine => [Enzyme]-S-sulfanylcysteine. [Enzyme]-cysteine + L-Cysteine <=> [Enzyme]-S-sulfanylcysteine + L-Alanine (R07460, EC 2.8.1.7). Catalysed by cysteine desulfurase: CBR64_01640, CBR64_20230.

Compounds on the reference map, across all species:
NAD+; Pyridoxal phosphate; Pyruvate; Glycine; Thiamin diphosphate; L-Tyrosine; L-Cysteine; D-Glyceraldehyde 3-phosphate; Thiamine; Thiamin monophosphate; 4-Amino-5-hydroxymethyl-2-methylpyrimidine; Thiamine acetic acid; Thiamin triphosphate; Aminoimidazole ribotide; 5-(2-Hydroxyethyl)-4-methylthiazole; 4-Methyl-5-(2-phosphooxyethyl)thiazole; 4-Amino-2-methyl-5-(phosphooxymethyl)pyrimidine; 4-Amino-5-hydroxymethyl-2-methylpyrimidine diphosphate; Thiamine aldehyde; 1-Deoxy-D-xylulose 5-phosphate; Iminoglycine; Sulfur-carrier protein; [Enzyme]-cysteine; [Enzyme]-S-sulfanylcysteine; Adenylyl-[sulfur-carrier protein]; Thiocarboxy-[sulfur-carrier protein]; N-Formyl-4-amino-5-aminomethyl-2-methylpyrimidine; 2-[(2R,5Z)-2-Carboxy-4-methylthiazol-5(2H)-ylidene]ethyl phosphate; 2-(2-Carboxy-4-methylthiazol-5-yl)ethyl phosphate; 4-Amino-5-aminomethyl-2-methylpyrimidine; ADP-5-ethyl-4-methylthiazole-2-carboxylate

Related pathways:
- Glycolysis / Gluconeogenesis; Purine metabolism; Glycine, serine and threonine metabolism; Cysteine and methionine metabolism; Phenylalanine, tyrosine and tryptophan biosynthesis; Vitamin B6 metabolism
